Organism: Chlorobium phaeobacteroides DSM 266. Proteins placed by automatic annotation (unreviewed entries).

Sub-pathway: (S)-tetrahydrodipicolinate from L-aspartate
Step 1 of 4: aspartate kinase (EC 2.7.2.4). Genes: Cpha266_2583 (A1BJJ4)
  L-aspartate + ATP = 4-phospho-L-aspartate + ADP [RHEA:23776]
Step 1 of 4: aspartate kinase (EC 2.7.2.4); homoserine dehydrogenase (EC 1.1.1.3). Genes: Cpha266_2542 (A1BJF3)
  L-aspartate + ATP = 4-phospho-L-aspartate + ADP [RHEA:23776]
  L-homoserine + NAD(+) = L-aspartate 4-semialdehyde + NADH + H(+) [RHEA:15757]
  L-homoserine + NADP(+) = L-aspartate 4-semialdehyde + NADPH + H(+) [RHEA:15761]
Step 2 of 4: aspartate-semialdehyde dehydrogenase (EC 1.2.1.11). Genes: asd (Cpha266_2287, A1BIQ2)
  L-aspartate 4-semialdehyde + phosphate + NADP(+) = 4-phospho-L-aspartate + NADPH + H(+) [RHEA:24284]

Sub-pathway: DL-2,6-diaminopimelate from LL-2,6-diaminopimelate
Step 1 of 1: diaminopimelate epimerase (EC 5.1.1.7). Genes: dapF (Cpha266_0218, A1BD08)
  (2S,6S)-2,6-diaminopimelate = meso-2,6-diaminopimelate [RHEA:15393]

Sub-pathway: L-lysine from DL-2,6-diaminopimelate
Step 1 of 1: diaminopimelate decarboxylase (EC 4.1.1.20). Genes: lysA (Cpha266_1724, A1BH64)
  meso-2,6-diaminopimelate + H(+) = L-lysine + CO2 [RHEA:15101]

Pathway: L-lysine biosynthesis via DAP pathway (amino-acid biosynthesis) in Chlorobium phaeobacteroides DSM 266.
